Organism: Tetrapisispora phaffii CBS 4417. Proteins placed by automatic annotation (unreviewed entries).

Sub-pathway: phosphatidylethanolamine from CDP-diacylglycerol
Step 1 of 2: CDP-diacylglycerol--serine O-phosphatidyltransferase (EC 2.7.8.8). Genes: TPHA0A05780 (TPHA_0A05780, G8BP24)
  a CDP-1,2-diacyl-sn-glycerol + L-serine = a 1,2-diacyl-sn-glycero-3-phospho-L-serine + CMP + H(+) [RHEA:16913]
Step 2 of 2: phosphatidylserine decarboxylase (EC 4.1.1.65). Genes: TPHA0F02280 (TPHA_0F02280, G8BUC3), TPHA0J03110 (TPHA_0J03110, G8BY80), TPHA0O01550 (TPHA_0O01550, G8C1U4)
  a 1,2-diacyl-sn-glycero-3-phospho-L-serine + H(+) = a 1,2-diacyl-sn-glycero-3-phosphoethanolamine + CO2 [RHEA:20828]

Not placed at a step:
Other members. Genes: TPHA0K01430 (TPHA_0K01430, G8BZE8)

Pathway: phosphatidylethanolamine biosynthesis (phospholipid metabolism) in Tetrapisispora phaffii CBS 4417.
